Organism: Zea mays
Source: MapMan bin assignment (PLAZA 5.0)

Genes assigned to this bin (3):
- LOC100381538 (uncharacterized LOC100381538)
- LOC103630059 (dnaJ protein ERDJ3B)
- LOC103635449 (dnaJ homolog subfamily B member 11-like)

MapMan bin: Protein homeostasis > protein quality control > ER Quality Control (ERQC) machinery > BiP chaperone system > ERdj3B-BiP-SDF2 chaperone complex > co-chaperone component ERdj3a
Identifier: 19.1.1.2.1.2
Parent bin: Protein homeostasis > protein quality control > ER Quality Control (ERQC) machinery > BiP chaperone system > ERdj3B-BiP-SDF2 chaperone complex
